FAD biosynthesis in Spiroplasma helicoides

Class: Cofactor biosynthesis. Proteins placed by automatic annotation (unreviewed entries).

Sub-pathway: FAD from FMN
Step 1 of 1: FAD synthase (EC 2.7.7.2). Genes: ribC (SHELI_v1c03500, A0A1B3SK55)
  FMN + ATP + H(+) = FAD + diphosphate [RHEA:17237]
